# Base excision repair - Caballeronia cordobensis
KEGG pathway bue03410
Organism: Caballeronia cordobensis (Prokaryotes > Bacteria > Betaproteobacteria > Caballeronia)
Derived from the reference map by orthology, which does not show that the pathway is active here.
Class: Genetic Information Processing > Replication and repair

[Genes]
BRPE67_ACDS08040: endonuclease III [K10773; EC 3.2.2.-, 4.2.99.18]
ung (BRPE67_ACDS23960): uracil-DNA glycosylase [K03648; EC 3.2.2.27]
BRPE67_ACDS02410: A/G-specific adenine glycosylase [K03575; EC 3.2.2.31]
BRPE67_BCDS05300: putative 3-methyladenine DNA glycosylase [K03652; EC 3.2.2.21]
mutM (BRPE67_ACDS02400): formamidopyrimidine-DNA glycosylase [K10563; EC 3.2.2.23, 4.2.99.18]
alkA (BRPE67_DCDS09730): AlkA domain protein [K01247; EC 3.2.2.21]
BRPE67_ACDS17810: HhH-GPD family protein [K01247; EC 3.2.2.21]
BRPE67_ACDS01160: DNA-3-methyladenine glycosidase I [K01246; EC 3.2.2.20]
BRPE67_BCDS04440: uracil-DNA glycosylase superfamily [K03649; EC 3.2.2.28]
BRPE67_BCDS06190: phage SPO1 DNA polymerase-like protein [K21929; EC 3.2.2.27]
BRPE67_ACDS10660: phage SPO1 DNA polymerase-related protein [K21929; EC 3.2.2.27]
BRPE67_DCDS10750: phage SPO1 DNA polymerase-related protein [K21929; EC 3.2.2.27]
BRPE67_BCDS14040: phage SPO1 DNA polymerase-related protein [K21929; EC 3.2.2.27]
BRPE67_BCDS02160: exodeoxyribonuclease III Xth [K01142; EC 3.1.11.2]
BRPE67_ACDS08930: exodeoxyribonuclease III Xth [K01142; EC 3.1.11.2]
BRPE67_ACDS00480: exodeoxyribonuclease III Xth [K01142; EC 3.1.11.2]
BRPE67_BCDS14990: DNA polymerase I [K02335; EC 2.7.7.7]
recJ (BRPE67_ACDS18240): single-stranded-DNA-specific exonuclease RecJ [K07462; EC 3.1.-.-]
ligA (BRPE67_ACDS10870): DNA ligase [K01972; EC 6.5.1.2]
